Vibrio_splendidus_S51_bc46_testmultiplegenomes (TheMEMOLab/SalmonMicrobialGenomeAtlas_SMGA): Pentose and glucuronate interconversions
Organism: Vibrio splendidus
13 reactions and 16 genes.

1. arabinose-5-phosphate isomerase (A5PISO), EC 5.3.1.13
   D-ribulose 5-phosphate(2-) ⇌ D-Arabinose 5-phosphate  (cytosol)
   Genes: Vibrio_splendidus_S51_bc46__testmultiplegenomes.RAST.CDS.2799

2. 2-dehydro-3-deoxygluconokinase (DDGLK), EC 2.7.1.178, 2.7.1.45
   2-Dehydro-3-deoxy-D-gluconate + ATP → 2-Dehydro-3-deoxy-D-gluconate 6-phosphate + ADP + H+  (cytosol)
   Genes: Vibrio_splendidus_S51_bc46__testmultiplegenomes.RAST.CDS.1869 or Vibrio_splendidus_S51_bc46__testmultiplegenomes.RAST.CDS.4173 or Vibrio_splendidus_S51_bc46__testmultiplegenomes.RAST.CDS.4133

3. 2-deoxy-D-gluconate 3-dehydrogenase (DGC3D2)
   2-Dehydro-3-deoxy-D-gluconate + NAD+ ⇌ 2,5-Diketo-3-deoxy-D-gluconate + H+ + NADH  (cytosol)
   Genes: Vibrio_splendidus_S51_bc46__testmultiplegenomes.RAST.CDS.3915

4. 2-deoxy-D-gluconate 3-dehydrogenase (DOGDH)
   2-Deoxy-D-gluconate + NAD+ ⇌ 3-Dehydro-2-deoxy-D-gluconate + H+ + NADH  (cytosol)
   Genes: Vibrio_splendidus_S51_bc46__testmultiplegenomes.RAST.CDS.3915

5. ATP:D-ribulose-5-phosphate 1-phosphotransferase (PRKIN)
   ATP + D-ribulose 5-phosphate(2-) ⇌ ADP + H+ + D-Ribulose 1,5-bisphosphate  (cytosol)
   Genes: Vibrio_splendidus_S51_bc46__testmultiplegenomes.RAST.CDS.2900

6. L-ribulose-5-phosphate 3-epimerase (RB5PE)
   L-Ribulose 5-phosphate ⇌ L-Xylulose 5-phosphate  (cytosol)
   Genes: Vibrio_splendidus_S51_bc46__testmultiplegenomes.RAST.CDS.4032 or Vibrio_splendidus_S51_bc46__testmultiplegenomes.RAST.CDS.4039

7. L-ribulose-phosphate 4-epimerase (RBP4E), EC 5.1.3.4
   L-Ribulose 5-phosphate ⇌ D-xylulose 5-phosphate(2-)  (cytosol)
   Genes: Vibrio_splendidus_S51_bc46__testmultiplegenomes.RAST.CDS.4042 or Vibrio_splendidus_S51_bc46__testmultiplegenomes.RAST.CDS.4026

8. UDPglucoseNAD+ oxidoreductase (UDPGDr)
   H2O + 2 NAD+ + UDPglucose ⇌ 3 H+ + 2 NADH + UDP-D-glucuronate  (cytosol)
   Genes: Vibrio_splendidus_S51_bc46__testmultiplegenomes.RAST.CDS.231 or Vibrio_splendidus_S51_bc46__testmultiplegenomes.RAST.CDS.194

9. L-xylulokinase (XYLK2), EC 2.7.1.53
   ATP + L-xylulose → ADP + H+ + L-Xylulose 5-phosphate  (cytosol)
   Genes: Vibrio_splendidus_S51_bc46__testmultiplegenomes.RAST.CDS.4029

10. 3-Dehydro-L-gulonate:NAD+ 2-oxidoreductase (3DGUR)
   3-dehydro-L-gulonate + NADP+ ⇌ (4R,5S)-4,5,6-trihydroxy-2,3-dioxohexanoate + H+ + NADPH  (cytosol)
   Genes: Vibrio_splendidus_S51_bc46__testmultiplegenomes.RAST.CDS.4021

11. 2,3 dioxo-L-gulonate reductase (DOGULNR), EC 1.1.1.130
   (4R,5S)-4,5,6-trihydroxy-2,3-dioxohexanoate + H+ + NADH → 3-dehydro-L-gulonate + NAD+  (cytosol)
   Genes: Vibrio_splendidus_S51_bc46__testmultiplegenomes.RAST.CDS.4021

12. 3-keto-L-gulonate kinase (3KGK), EC 2.7.1.53
   3-dehydro-L-gulonate + ATP → 3-keto-L-gulonate-6-phosphate + ADP + H+  (cytosol)
   Genes: Vibrio_splendidus_S51_bc46__testmultiplegenomes.RAST.CDS.4029

13. 3-keto-L-gulonate 6-phosphate decarboxylase (KG6PDC), EC 4.1.1.85
   3-keto-L-gulonate-6-phosphate + H+ → CO2 + L-Xylulose 5-phosphate  (cytosol)
   Genes: Vibrio_splendidus_S51_bc46__testmultiplegenomes.RAST.CDS.4030 or Vibrio_splendidus_S51_bc46__testmultiplegenomes.RAST.CDS.4040